Organism: Triticum aestivum
Source: MapMan bin assignment (PLAZA 5.0)

Genes assigned to this bin (6):
LOC123129043, LOC123139910, LOC123146217, LOC123128994, LOC123139872, LOC123146173

MapMan bin: Secondary metabolism > terpenoids > carotenoid biosynthesis > xanthophylls > carotenoid hydroxylase activities > carotenoid beta-ring hydroxylase (LUT5)
Identifier: 9.1.6.2.1.2
Parent bin: Secondary metabolism > terpenoids > carotenoid biosynthesis > xanthophylls > carotenoid hydroxylase activities
